Dafachronic acid biosynthesis in Cotesia typhae

Class: Steroid hormone biosynthesis. Proteins placed by automatic annotation (unreviewed entries).

Member: cholesterol 7-desaturase (EC 1.14.19.21). Genes: G9C98_000866 (A0A8J5QRI6)
  cholesterol + NADH + O2 + H(+) = 7-dehydrocholesterol + NAD(+) + 2 H2O [RHEA:51644]
  cholesterol + NADPH + O2 + H(+) = 7-dehydrocholesterol + NADP(+) + 2 H2O [RHEA:45024]
